EMBL GEMs Shewanella psychrophila WP2: genome-scale metabolic model of Shewanella psychrophila WP2
Built automatically with CarveMe from the RefSeq genome (Machado et al. 2018, PMID 30192979).

The model has 2107 reactions, 1431 metabolites and 975 genes. Metabolites by compartment: cytosol 873, periplasm 317, extracellular space 241.
The model file names no subsystems; reactions are grouped by the subsystem or pathway that their identifiers have in BiGG, VMH, KEGG or MetaCyc, so a group may be only a fragment of its pathway.

Subsystems (reactions, genes):
- Exchange and demand reactions: 239, 0
- Glycerophospholipid metabolism: 212, 28
- Transport, Outer Membrane Porin: 186, 6
- Transport, Inner Membrane: 174, 69
- Cofactor and Prosthetic Group Biosynthesis: 166, 150
- Nucleotide Salvage Pathway: 121, 75
- Cell Envelope Biosynthesis: 114, 57
- Alternate Carbon Metabolism: 81, 74
- Transport: 64, 70
- Membrane Lipid Metabolism: 57, 30
- Lipopolysaccharide Biosynthesis / Recycling: 41, 29
- Transport, extracellular: 40, 37
- Inorganic Ion Transport and Metabolism: 39, 31
- Arginine and proline metabolism: 38, 36
- Transport, Outer Membrane: 37, 23
- Oxidative Phosphorylation: 32, 49
- Murein Recycling: 28, 23
- Purine and Pyrimidine Biosynthesis: 23, 27
- Valine, leucine, and isoleucine metabolism: 22, 20
- Glycolysis / Gluconeogenesis: 21, 27
- Tyrosine, Tryptophan, and Phenylalanine Metabolism: 20, 21
- Methionine Metabolism: 19, 13
- Reactions with no subsystem: 19, 16
- Folate Metabolism: 15, 18
- Histidine metabolism: 15, 16
- PHAs Metabolism: 14, 1
- Pyruvate metabolism: 13, 17
- Cysteine Metabolism: 13, 29
- Threonine and Lysine Metabolism: 13, 19
- Murein Biosynthesis: 12, 8
- Nitrogen metabolism: 12, 10
- Glycine and Serine Metabolism: 11, 17
- Pentose phosphate pathway: 11, 10
- Citric Acid Cycle: 10, 16
- Alanine and Aspartate Metabolism: 10, 13
- Anaplerotic Reactions: 7, 13
- Lysine metabolism: 6, 6
- Fatty Acid Metabolism: 6, 6
- Tyrosine metabolism: 5, 4
- Carbohydrates and related molecules: 5, 3
- 4 hydroxyphenylacetate catabolism: 5, 1
- Glutamate metabolism: 5, 8
- NAD Metabolism: 5, 3
- Lipids: 4, 2
- Vitamins and Cofactor Biosynthesis: 4, 4
- Methylglyoxal Metabolism: 4, 4
- Aromatic Compound degradation: 4, 2
- Amino acids and related molecules: 4, 2
- Fatty acid activation: 4, 4
- Fatty Acid Degradation: 3, 4
- Riboflavin metabolism: 3, 4
- Amino Acid Metabolism: 3, 3
- Sulfur metabolism: 3, 3
- Nucleotides: 3, 3
- Energy Metabolism: 3, 1
- Pyrimidine catabolism: 3, 1
- Fructose and mannose metabolism: 3, 2
- Central Metabolism: 3, 5
- Glycine, serine, alanine, and threonine metabolism: 3, 3
- Propanoate metabolism: 2, 3
- Glycerolipid metabolism: 2, 3
- Alanine, aspartate and glutamate metabolism: 2, 2
- Glycine, serine and threonine metabolism: 2, 2
- Alternate Carbon and Nitrogen source, Amines and Polyamines Metabolism: 2, 2
- Starch and sucrose metabolism: 2, 2
- Nucleotide Metabolism: 2, 2
- Folate biosynthesis: 2, 2
- Glyoxylate and dicarboxylate metabolism: 2, 3
- Glutathione metabolism: 2, 1
- Oxidoreduction of electron transfer metabolites: 2, 14
- Biomass and maintenance functions: 2, 3
- Glycogen and sucrose metabolism: 2, 1
- Urea cycle and metabolism of amino groups: 1, 1
- Pyruvate Met: 1, 1
- Coenzymes and prosthetic groups: 1, 0
- IMP Biosynthesis: 1, 1
- Redox Metabolism: 1, 1
- Starch metabolism: 1, 1
- Other Amino Acid Metabolism: 1, 3
- Other function: 1, 1
- Transport, ABC system: 1, 0
- Putative Transporters: 1, 1
- Pyrimidine metabolism: 1, 1
- Tetrahydrobiopterin: 1, 1
- Valine, leucine and isoleucine degradation: 1, 0
- Iron uptake and metabolism: 1, 2
- TCA cycle: 1, 3
- Glyoxylate Metabolism: 1, 1
- Glycogen Metabolism: 1, 1
- Calvin cycle/Pentose phosphate pathway: 1, 1
- Butanoate metabolism: 1, 1
- Terpenoid backbone biosynthesis: 1, 1
- Citrate cycle (TCA cycle): 1, 1
- Channel-type facilitator: 1, 3
- Polyprenyl Metabolism: 1, 1
- 1 2 Propanediol Catabolism: 1, 1
- Inositol Metabolism: 1, 1
- Respiratory chain: 1, 0
- Other: 1, 0
- Nitrite metabolism: 1, 1
- Aromatic Acid Breakdown: 1, 2
- Homogentisate Pathway: 1, 1
- Vitamin B6 metabolism: 1, 1
- Alternate Carbon source: 1, 0
- Secondary transporters: 1, 0
- SUCC transport: 1, 1
- Phosphate and sulfur: 1, 2
- Lipopolysaccharide biosynthesis: 1, 1
- Cofactor and Prosthetic Group Metabolism: 1, 2
- Nucleotide interconversion: 1, 0
- Tryptophan metabolism: 1, 1
- Aminosugar metabolism: 1, 1
- Nucleotides and nucleic acids: 1, 1

Biomass reaction Biomass reaction: 0.000215957 10-Formyltetrahydrofolate + 0.497466 L-Alanine + 0.000215957 S-Adenosyl-L-methionine + 0.286451 L-Arginine + 0.233442 L-Asparagine + 0.233442 L-Aspartate + 52.4155 ATP + 0.00504062 Calcium + 0.00504062 Chloride + 0.000557809 Coenzyme A + 9.68419e-05 Co2+ + 0.129292 CTP + 0.000686609 Cu2+ + 0.0886878 L-Cysteine + 0.0253397 DATP + 0.0261638 DCTP + 0.0261638 DGTP + 0.0253397 DTTP + 0.000215957 Flavin adenine dinucleotide oxidized + 0.00650293 Fe2+ + 0.00756142 Fe3+ + 0.254849 L-Glutamine + 0.254849 L-Glutamate + 0.59329 Glycine + 0.208303 GTP + 47.0666 H2O + 0.0917461 L-Histidine + 0.281354 L-Isoleucine + 0.189029 Potassium + 0.436303 L-Leucine + 0.332324 L-Lysine + 0.148832 L-Methionine + 0.00840103 Magnesium + 0.000215957 5,10-Methylenetetrahydrofolate + 0.000669178 Mn2+ + 9.68419e-05 Menaquinol 8 + 0.00177318 Nicotinamide adenine dinucleotide + 0.000432883 Nicotinamide adenine dinucleotide phosphate + 0.179414 L-Phenylalanine + 0.214074 L-Proline + 0.000215957 Pyridoxal 5'-phosphate + 0.000215957 Riboflavin + 0.208977 L-Serine + 0.004201 Sulfate + 0.000215957 5,6,7,8-Tetrahydrofolate + 0.000215957 Thiamine diphosphate + 0.245675 L-Threonine + 0.0550478 L-Tryptophan + 0.133541 L-Tyrosine + 0.0968419 Undecaprenyl-diphospho-N-acetylmuramoyl-(N-acetylglucosamine)-L-ala-D-glu-meso-2,6-diaminopimeloyl-D-ala-D-ala + 0.139553 UTP + 0.409798 L-Valine + 0.000330231 Zinc => 52.2462 ADP + 52.2462 H+ + 52.242 Phosphate + 0.749462 Diphosphate